CTP biosynthesis via salvage pathway in Harpegnathos saltator

Class: Pyrimidine metabolism. Proteins placed by automatic annotation (unreviewed entries).

Sub-pathway: CTP from cytidine
Step 1 of 3: uridine/cytidine kinase (EC 2.7.1.48). Genes: EAI_01756 (E2BBQ7)
  uridine + ATP = UMP + ADP + H(+) [RHEA:16825]
  cytidine + ATP = CMP + ADP + H(+) [RHEA:24674]
Step 1 of 3: uridine/cytidine kinase (EC 2.7.1.48). Genes: EAI_10936 (E2B6P7)
  cytidine + ATP = CMP + ADP + H(+) [RHEA:24674]
  uridine + ATP = UMP + ADP + H(+) [RHEA:16825]
